Pathway: Polyketide sugar unit biosynthesis - Thermofilum adornatum 1505
KEGG pathway tcb00523
Organism: Thermofilum adornatum 1505 (Prokaryotes > Archaea > Thermoproteota > Thermofilum)
Derived from the reference map by orthology, which does not show that the pathway is active here.
Class: Metabolism > Metabolism of terpenoids and polyketides

dTDP-L-Rha biosynthesis, Glc-1P => dTDP-L-Rha (module M00793, complete in this genome):
(1) D-Glucose 1-phosphate => dTDP-glucose. dTTP + D-Glucose 1-phosphate <=> Diphosphate + dTDP-glucose (R02328, EC 2.7.7.24). Catalysed by glucose-1-phosphate thymidylyltransferase: TCARB_1355, TCARB_0672.
(2) dTDP-glucose => dTDP-4-oxo-6-deoxy-D-glucose. dTDP-glucose <=> dTDP-4-oxo-6-deoxy-D-glucose + H2O (R06513, EC 4.2.1.46). Catalysed by dTDP-glucose 4,6-dehydratase: TCARB_0673.
(3) dTDP-4-oxo-6-deoxy-D-glucose <=> dTDP-4-dehydro-beta-L-rhamnose (R06514, EC 5.1.3.13). Catalysed by dTDP-4-dehydrorhamnose 3,5-epimerase: TCARB_0675.
(4) dTDP-4-dehydro-beta-L-rhamnose => dTDP-L-rhamnose. dTDP-L-rhamnose + NADP+ <=> dTDP-4-dehydro-beta-L-rhamnose + NADPH + H+ (R02777, EC 1.1.1.133). Catalysed by dTDP-4-dehydrorhamnose reductase: TCARB_0674.

Modules complete in this genome:
* dTDP-L-Rha biosynthesis, Glc-1P => dTDP-L-Rha (M00793)
